A KEGG organism pathway
Organism: Entomospira nematocerorum (Prokaryotes > Bacteria > Spirochaetota > Entomospira)
The steps and any description are KEGG's general ones. This genome's genes are matched to them by orthology.
Only part of this genome's gene assignments is listed here.

[Genes]
- PVA44_05575: AMP-binding protein [K01897; EC 6.2.1.3]

Name of this pathway: Peroxisome - Entomospira nematocerorum
KEGG pathway enem04146
Class: Cellular Processes > Transport and catabolism
